Guanine degradation in Urocitellus parryii

Class: Purine metabolism. Proteins placed by automatic annotation (unreviewed entries).

Sub-pathway: xanthine from guanine
Step 1 of 1: guanine deaminase (EC 3.5.4.3). Genes: GDA (A0A8D2ILB5)
  guanine + H2O + H(+) = xanthine + NH4(+) [RHEA:14665]
